Propanoate metabolism in unclassified Oscillibacter (metagenomic species pangenome msp_0988)
Subsystem of Gut microbiome atlas model msp_0988, a genome-scale metabolic model of unclassified Oscillibacter (metagenomic species pangenome msp_0988). It holds 10 reactions.
The model file names no subsystems; reactions are grouped by the subsystem or pathway that their identifiers have in BiGG, VMH, KEGG or MetaCyc, so a group may be only a fragment of its pathway.

1. (2S,3R)-3-Hydroxybutane-1,2,3-tricarboxylate pyruvate-lyase (rxn00289), EC 4.1.3.30
   Methylisocitrate => Pyruvate + Succinate  (cytosol)

2. Propinol adenylate:CoA ligase (AMP-forming) (rxn00675), EC 6.2.1.1, 6.2.1.17
   CoA + Propionyladenylate => AMP + Propionyl-CoA  (cytosol)

3. acetyl-CoA:phosphate acetyltransferase (rxn00670), EC 2.3.1.8
   Phosphate + H+ + Propionyl-CoA <=> CoA + Propionyl phosphate  (cytosol)

4. ATP:acetate phosphotransferase (rxn00985), EC 2.7.2.1, 2.7.2.15
   ADP + Propionyl phosphate => ATP + H+ + Propionate  (cytosol)

5. 2-Hydroxybutyrate:NAD+ oxidoreductase (rxn00741), EC 1.1.1.27
   NADH + H+ + 2-Oxobutyrate => NAD + 2-Hydroxybutyrate  (cytosol)

6. Glycerone-phosphate phospho-lyase (rxn00748), EC 4.2.3.3
   Glycerone-phosphate => Phosphate + H+ + 2-Oxopropanal  (cytosol)

7. Propanoate:CoA ligase (AMP-forming) (rxn00986), EC 6.2.1.1, 6.2.1.17
   PPi + Propionyladenylate => ATP + H+ + Propionate  (cytosol)

8. Lactoyl-CoA hydro-lyase (rxn02123), EC 4.2.1.54
   Lactoyl-CoA <=> H2O + Acrylyl-CoA  (cytosol)

9. 2-Hydroxybutane-1,2,3-tricarboxylate hydro-lyase (rxn03060), EC 4.2.1.79
   2-Methylcitrate <=> H2O + cis-2-Methylaconitate  (cytosol)

10. Acetyl-CoA:formate C-acetyltransferase (rxn04794), EC 2.3.1.54
   CoA + 2-Oxobutyrate => Formate + Propionyl-CoA  (cytosol)